A KEGG organism pathway
Organism: Burkholderia latens (Prokaryotes > Bacteria > Betaproteobacteria > Burkholderia)
Derived from the reference map by orthology, which does not show that the pathway is active here.

Genes
WK25_20760: sulfatase-modifying factor 1 [K13444; EC 1.8.3.7]
WK25_13605: beta-N-acetylhexosaminidase [K12373; EC 3.2.1.52]
WK25_23535: beta-mannosidase [K01192; EC 3.2.1.25]

Name of this pathway: Lysosome - Burkholderia latens
KEGG pathway blat04142
Class: Cellular Processes > Transport and catabolism
